CDP-diacylglycerol biosynthesis in Mycetocola manganoxydans

Class: Phospholipid metabolism. Proteins placed by automatic annotation (unreviewed entries).

Sub-pathway: CDP-diacylglycerol from sn-glycerol 3-phosphate
Step 3 of 3: phosphatidate cytidylyltransferase (EC 2.7.7.41). Genes: D9V29_07085 (A0A3L6ZVB0)
  a 1,2-diacyl-sn-glycero-3-phosphate + CTP + H(+) = a CDP-1,2-diacyl-sn-glycerol + diphosphate [RHEA:16229]
